Organism: Coniosporium apollinis CBS 100218. Proteins placed by automatic annotation (unreviewed entries).

Sub-pathway: acetyl-CoA from acetate
Step 1 of 2: acetate kinase (EC 2.7.2.1). Genes: W97_07624 (R7Z350)
  acetate + ATP = acetyl phosphate + ADP [RHEA:11352]

Pathway: acetyl-CoA biosynthesis (metabolic intermediate biosynthesis) in Coniosporium apollinis CBS 100218.
